RNA biosynthesis > RNA polymerase III-dependent transcription > TFIIIc transcription factor complex > component TFC1/Tau95
Lolium perenne, MapMan bin assignment (PLAZA 5.0)

Identifier: 15.4.4.1
Parent bin: RNA biosynthesis > RNA polymerase III-dependent transcription > TFIIIc transcription factor complex

Genes assigned to this bin (1):
- V3.Lp_chr2_0G13778
